Galactose metabolism in Trichormus variabilis ATCC 29413

Class: Carbohydrate metabolism. Proteins placed by automatic annotation (unreviewed entries).

Member: UDP-glucose 4-epimerase (EC 5.1.3.2). Genes: Ava_1957 (Q3MBQ7), Ava_1047 (Q3MEB5)
  UDP-alpha-D-glucose = UDP-alpha-D-galactose [RHEA:22168]
